Organism: Clostridium combesii. Proteins placed by automatic annotation (unreviewed entries).

Sub-pathway: IMP from 5-formamido-1-(5-phospho-D-ribosyl)imidazole-4-carboxamide
Step 1 of 1: IMP cyclohydrolase (EC 3.5.4.10); phosphoribosylaminoimidazolecarboxamide formyltransferase (EC 2.1.2.3). Genes: purH (CS538_05685, A0A2G7HJM0)
  IMP + H2O = 5-formamido-1-(5-phospho-D-ribosyl)imidazole-4-carboxamide [RHEA:18445]
  (6R)-10-formyltetrahydrofolate + 5-amino-1-(5-phospho-beta-D-ribosyl)imidazole-4-carboxamide = 5-formamido-1-(5-phospho-D-ribosyl)imidazole-4-carboxamide + (6S)-5,6,7,8-tetrahydrofolate [RHEA:22192]

Sub-pathway: N(1)-(5-phospho-D-ribosyl)glycinamide from 5-phospho-alpha-D-ribose 1-diphosphate
Step 1 of 2: amidophosphoribosyltransferase (EC 2.4.2.14). Genes: purF (CS538_05670, A0A2G7HJN1), purF (CS538_05510, A0A2G7HKP8)
  5-phospho-beta-D-ribosylamine + L-glutamate + diphosphate = 5-phospho-alpha-D-ribose 1-diphosphate + L-glutamine + H2O [RHEA:14905]
Step 2 of 2: phosphoribosylamine--glycine ligase (EC 6.3.4.13). Genes: purD (CS538_05690, A0A2G7HLT7)
  5-phospho-beta-D-ribosylamine + glycine + ATP = N(1)-(5-phospho-beta-D-ribosyl)glycinamide + ADP + phosphate + H(+) [RHEA:17453]

Sub-pathway: N(2)-formyl-N(1)-(5-phospho-D-ribosyl)glycinamide from N(1)-(5-phospho-D-ribosyl)glycinamide (10-formyl THF route)
Step 1 of 1: phosphoribosylglycinamide formyltransferase 1 (EC 2.1.2.2). Genes: purN (CS538_05680, A0A2G7HJL8)
  N(1)-(5-phospho-beta-D-ribosyl)glycinamide + (6R)-10-formyltetrahydrofolate = N(2)-formyl-N(1)-(5-phospho-beta-D-ribosyl)glycinamide + (6S)-5,6,7,8-tetrahydrofolate + H(+) [RHEA:15053]

Sub-pathway: 5-amino-1-(5-phospho-D-ribosyl)imidazole from N(2)-formyl-N(1)-(5-phospho-D-ribosyl)glycinamide
Step 2 of 2: phosphoribosylformylglycinamidine cyclo-ligase (EC 6.3.3.1). Genes: purM (CS538_05675, A0A2G7HJP5)
  2-formamido-N(1)-(5-O-phospho-beta-D-ribosyl)acetamidine + ATP = 5-amino-1-(5-phospho-beta-D-ribosyl)imidazole + ADP + phosphate + H(+) [RHEA:23032]

Sub-pathway: 5-amino-1-(5-phospho-D-ribosyl)imidazole-4-carboxylate from 5-amino-1-(5-phospho-D-ribosyl)imidazole (N5-CAIR route)
Step 2 of 2: 5-(carboxyamino)imidazole ribonucleotide mutase (EC 5.4.99.18). Genes: purE (CS538_05660, A0A2G7HKS2)
  5-carboxyamino-1-(5-phospho-D-ribosyl)imidazole + H(+) = 5-amino-1-(5-phospho-D-ribosyl)imidazole-4-carboxylate [RHEA:13193]

Sub-pathway: 5-amino-1-(5-phospho-D-ribosyl)imidazole-4-carboxamide from 5-amino-1-(5-phospho-D-ribosyl)imidazole-4-carboxylate
Step 1 of 2: phosphoribosylaminoimidazolesuccinocarboxamide synthase (EC 6.3.2.6). Genes: purC (CS538_05665, A0A2G7HJM3)
  5-amino-1-(5-phospho-D-ribosyl)imidazole-4-carboxylate + L-aspartate + ATP = (2S)-2-[5-amino-1-(5-phospho-beta-D-ribosyl)imidazole-4-carboxamido]succinate + ADP + phosphate + 2 H(+) [RHEA:22628]
Step 2 of 2: adenylosuccinate lyase (EC 4.3.2.2). Genes: CS538_16715 (A0A2G7H6T4)
  (2S)-2-[5-amino-1-(5-phospho-beta-D-ribosyl)imidazole-4-carboxamido]succinate = 5-amino-1-(5-phospho-beta-D-ribosyl)imidazole-4-carboxamide + fumarate [RHEA:23920]
  N(6)-(1,2-dicarboxyethyl)-AMP = fumarate + AMP [RHEA:16853]

Pathway: IMP biosynthesis via de novo pathway (purine metabolism) in Clostridium combesii.
